L-histidine biosynthesis in Paraburkholderia monticola

Class: Amino-acid biosynthesis. Proteins placed by automatic annotation (unreviewed entries).

Sub-pathway: L-histidine from 5-phospho-alpha-D-ribose 1-diphosphate
Step 1 of 9: ATP phosphoribosyltransferase (EC 2.4.2.17). Genes: hisG (CI15_13260, A0A149PSQ2)
  1-(5-phospho-beta-D-ribosyl)-ATP + diphosphate = 5-phospho-alpha-D-ribose 1-diphosphate + ATP [RHEA:18473]
Step 2 of 9: phosphoribosyl-ATP diphosphatase (EC 3.6.1.31). Genes: hisE (CI15_13300, A0A149PSY9)
  1-(5-phospho-beta-D-ribosyl)-ATP + H2O = 1-(5-phospho-beta-D-ribosyl)-5'-AMP + diphosphate + H(+) [RHEA:22828]
Step 3 of 9: phosphoribosyl-AMP cyclohydrolase (EC 3.5.4.19); phosphoribosyl-ATP diphosphatase (EC 3.6.1.31). Genes: hisI (CI15_13295, A0A149PSV7)
  1-(5-phospho-beta-D-ribosyl)-5'-AMP + H2O = 1-(5-phospho-beta-D-ribosyl)-5-[(5-phospho-beta-D-ribosylamino)methylideneamino]imidazole-4-carboxamide [RHEA:20049]
  1-(5-phospho-beta-D-ribosyl)-ATP + H2O = 1-(5-phospho-beta-D-ribosyl)-5'-AMP + diphosphate + H(+) [RHEA:22828]
Step 4 of 9: 1-(5-phosphoribosyl)-5-[(5-phosphoribosylamino)methylideneamino]imidazole-4-carboxamide isomerase (EC 5.3.1.16). Genes: hisA (CI15_13285, A0A149PT78)
  1-(5-phospho-beta-D-ribosyl)-5-[(5-phospho-beta-D-ribosylamino)methylideneamino]imidazole-4-carboxamide = 5-[(5-phospho-1-deoxy-D-ribulos-1-ylimino)methylamino]-1-(5-phospho-beta-D-ribosyl)imidazole-4-carboxamide [RHEA:15469]
Step 5 of 9: imidazole glycerol-phosphate synthase (EC 4.3.2.10). Genes: hisF (CI15_13290, A0A149PSQ5)
  5-[(5-phospho-1-deoxy-D-ribulos-1-ylimino)methylamino]-1-(5-phospho-beta-D-ribosyl)imidazole-4-carboxamide + L-glutamine = D-erythro-1-(imidazol-4-yl)glycerol 3-phosphate + 5-amino-1-(5-phospho-beta-D-ribosyl)imidazole-4-carboxamide + L-glutamate + H(+) [RHEA:24793]
Step 5 of 9: imidazole glycerol-phosphate synthase (EC 4.3.2.10); glutaminase (EC 3.5.1.2). Genes: hisH (CI15_13280, A0A149PSR0)
  5-[(5-phospho-1-deoxy-D-ribulos-1-ylimino)methylamino]-1-(5-phospho-beta-D-ribosyl)imidazole-4-carboxamide + L-glutamine = D-erythro-1-(imidazol-4-yl)glycerol 3-phosphate + 5-amino-1-(5-phospho-beta-D-ribosyl)imidazole-4-carboxamide + L-glutamate + H(+) [RHEA:24793]
  L-glutamine + H2O = L-glutamate + NH4(+) [RHEA:15889]
Step 6 of 9: imidazoleglycerol-phosphate dehydratase (EC 4.2.1.19). Genes: hisB (CI15_13275, A0A149PSX3)
  D-erythro-1-(imidazol-4-yl)glycerol 3-phosphate = 3-(imidazol-4-yl)-2-oxopropyl phosphate + H2O [RHEA:11040]
Step 7 of 9: histidinol-phosphate transaminase (EC 2.6.1.9). Genes: hisC (CI15_34025, A0A149PBZ3), hisC (CI15_14585, A0A149PS78), hisC (CI15_13270, A0A149PSV3), hisC (CI15_08005, A0A149PYG1)
  L-histidinol phosphate + 2-oxoglutarate = 3-(imidazol-4-yl)-2-oxopropyl phosphate + L-glutamate [RHEA:23744]
Step 9 of 9: histidinol dehydrogenase (EC 1.1.1.23). Genes: hisD (CI15_13265, A0A149PSX2)
  L-histidinol + 2 NAD(+) + H2O = L-histidine + 2 NADH + 3 H(+) [RHEA:20641]

Not placed at a step:
Other members. Genes: hisZ (CI15_18025, A0A149PN02)
